Organism: Tepidiforma bonchosmolovskayae 3753O, genome GCF_008838325.1 (Chloroflexota); 5 of 37 orthologous groups of one pathway present.

- FlgN, Flagellar biosynthesis/type III secretory pathway chaperone FlgN (COG3418): Tbon_RS04145 (WP_158066445.1, 158 aa)
- MltE, Lytic murein transglycosylase or regulatory protein (may contain LysM/invasin domain), includes type III secretion system proteins IagB/IpgF/YsaH (COG0741): Tbon_RS00105 (WP_158065726.1, 212 aa), Tbon_RS06490 (WP_192498205.1, 743 aa), Tbon_RS07495 (WP_158067061.1, 291 aa)
- SctL, Flagellar biosynthesis/Type III secretion system stator protein FliH/YscL/OrgB/HrpE, SctL family (COG1317): Tbon_RS09215 (WP_158067431.1, 232 aa)
- SctN, Flagellar biosynthesis/Type III secretion system ATPase FliI/YscN/InvC/EscN, SctN family (COG1157): Tbon_RS09220 (WP_158067432.1, 467 aa)
- SctQ, Flagellar biosynthesis/Type III secretion system protein FliN/YscQ/SpaO/HrcQ, SctQ family (COG1886): Tbon_RS04225 (WP_158066459.1, 370 aa)
Not found in this genome: LcrH (COG6021), LcrQ (COG6030), SctA (COG6009), SctB (COG6010), SctD (COG6011), SctE (COG5613), SctF (COG6012), SctG (COG3126), SctI (COG6013), SctJ (COG4669), SctK (COG6014), SctO (COG6015), SctP (COG6016), SctR (COG4790), SctS (COG4794), SctT (COG4791), SctU (COG4792), SctV (COG4789), SctW (COG6017), SycN (COG6023), TyeA (COG6024), YlqH (COG2257), YopE (COG6025), YopH (COG5599), YopM (COG4886), YopP (COG6026), YopR (COG6028), YopT (COG6029), YscB (COG6020), YscE (COG6019), YscG (COG6018), YscX (COG6022)

Pathway or system: Type III secretion system.
